MapMan bin: Protein degradation > peptide tagging > Ubiquitin (UBQ)-anchor addition (ubiquitylation) > UBQ-ligase E3 activities > Cullin-based ubiquitylation complexes > SKP1-CUL1-FBX (SCF) E3 ligase complexes
Species: Arabidopsis thaliana
Database: MapMan bin assignment (Mercator4 X4, Ensembl Plants 39)
Identifier: 19.4.1.5.4.1
Parent bin: Protein degradation > peptide tagging > Ubiquitin (UBQ)-anchor addition (ubiquitylation) > UBQ-ligase E3 activities > Cullin-based ubiquitylation complexes
Child terms with annotated genes: Protein degradation > peptide tagging > Ubiquitin (UBQ)-anchor addition (ubiquitylation) > UBQ-ligase E3 activities > Cullin-based ubiquitylation complexes > SKP1-CUL1-FBX (SCF) E3 ligase complexes > SKP1/ASK1 target protein binding component (19); Protein degradation > peptide tagging > Ubiquitin (UBQ)-anchor addition (ubiquitylation) > UBQ-ligase E3 activities > Cullin-based ubiquitylation complexes > SKP1-CUL1-FBX (SCF) E3 ligase complexes > CUL1/CUL2 scaffold component (3); Protein degradation > peptide tagging > Ubiquitin (UBQ)-anchor addition (ubiquitylation) > UBQ-ligase E3 activities > Cullin-based ubiquitylation complexes > SKP1-CUL1-FBX (SCF) E3 ligase complexes > RBX1 UBQ-E2-recruiting component (2); Protein degradation > peptide tagging > Ubiquitin (UBQ)-anchor addition (ubiquitylation) > UBQ-ligase E3 activities > Cullin-based ubiquitylation complexes > SKP1-CUL1-FBX (SCF) E3 ligase complexes > F-BOX substrate adaptor components (68)

Protein degradation > peptide tagging > Ubiquitin (UBQ)-anchor addition (ubiquitylation) > UBQ-ligase E3 activities > Cullin-based ubiquitylation complexes > SKP1-CUL1-FBX (SCF) E3 ligase complexes > SKP1/ASK1 target protein binding component (19):
- SK3 (SKP1-like 3)
- SK21 (SKP1-like 21)
- SK16 (SKP1-like 16)
- SK6 (SKP1-like 6)
- MEO (E3 ubiquitin ligase SCF complex subunit SKP1/ASK1 family protein)
- SK11 (SKP1-like 11)
- SK5 (SKP1-like 5)
- SK18 (E3 ubiquitin ligase SCF complex subunit SKP1/ASK1 family protein)
- SK9 (SKP1-like 9)
- SK10 (SKP1-like 10)
- SK8 (SKP1-like 8)
- SK19 (SKP1-like 19)
- SK13
- SK7 (SKP1-like 7)
- SK20 (SKP1-like 20)
- SK4 (SKP1-like 4)
- SK12 (SKP1-like 12)
- SK14 (SKP1-like 14)
- SK15 (SKP1-like 15)

Protein degradation > peptide tagging > Ubiquitin (UBQ)-anchor addition (ubiquitylation) > UBQ-ligase E3 activities > Cullin-based ubiquitylation complexes > SKP1-CUL1-FBX (SCF) E3 ligase complexes > CUL1/CUL2 scaffold component (3):
AT1G43140 CUL1 CUL2

Protein degradation > peptide tagging > Ubiquitin (UBQ)-anchor addition (ubiquitylation) > UBQ-ligase E3 activities > Cullin-based ubiquitylation complexes > SKP1-CUL1-FBX (SCF) E3 ligase complexes > RBX1 UBQ-E2-recruiting component (2):
- RBX1 (RING-box 1)
- AT3G42830 (RING/U-box superfamily protein)

Protein degradation > peptide tagging > Ubiquitin (UBQ)-anchor addition (ubiquitylation) > UBQ-ligase E3 activities > Cullin-based ubiquitylation complexes > SKP1-CUL1-FBX (SCF) E3 ligase complexes > F-BOX substrate adaptor components (68):
- AT1G49360 (F-box family protein)
- EDL2 (EID1-like 2)
- ZTL (Galactose oxidase/kelch repeat superfamily protein)
- UFO (F-box family protein)
- AFB2 (auxin signaling F-box 2)
- FBW2 (F-BOX WITH WD-40 2)
- PP2-A14 (phloem protein 2-A14)
- EBF2 (EIN3-binding F box protein 2)
- AT3G23880 (F-box and associated interaction domains-containing protein)
- AT1G23780 (F-box family protein)
- PP2-A11 (phloem protein 2-A11)
- AT1G10780 (F-box/RNI-like superfamily protein)
- AT1G70360 (F-box family protein)
- SKP2B (RNI-like superfamily protein)
- AT5G45360 (F-box family protein)
- AT1G33530 (F-box family protein)
- VFB2 (VIER F-box protein 2)
- AT4G10660 (CDC68-like protein)
- AT1G57790 (F-box family protein)
- SKIP5 (SKP1/ASK-interacting protein 5)
- AT5G39250 (F-box family protein)
- AT3G24760 (Galactose oxidase/kelch repeat superfamily protein)
- AT3G06240 (F-box family protein)
- AT4G12370 (F-box/kelch-repeat protein)
- SKP2A (F-box/RNI-like superfamily protein)
- AT2G44735 (uncharacterized protein)
- AUF2 (F-box family protein)
- AT1G67190 (F-box/RNI-like superfamily protein)
- LKP2 (LOV KELCH protein 2)
- AT5G52880 (F-box family protein)
- AT2G17020 (F-box/RNI-like superfamily protein)
- AT3G56470 (F-box family protein)
- AT4G00893 (F-box/kelch-repeat protein)
- VFB3 (VIER F-box protein 3)
- AT2G26850 (F-box family protein)
- SKIP1 (SKP1 interacting partner 1)
- EDL3 (EID1-like 3)
- AFB4 (RNI-like superfamily protein)
- AT2G32560 (F-box family protein)
- AT3G18720 (F-box family protein)
- AUF1 (F-box family protein)
- AT3G16210 (F-box family protein)
- AT5G15710 (Galactose oxidase/kelch repeat superfamily protein)
- AT1G23770 (F-box family protein)
- SLY2 (F-box family protein)
- EBF1 (EIN3-binding F box protein 1)
- FBL17 (RNI-like superfamily protein)
- AT1G13570 (F-box/RNI-like superfamily protein)
- EID1 (F-box family protein)
- AT4G12382 (F-box family protein)
- AFB5 (auxin F-box protein 5)
- EDL1 (EID1-like 1)
- HWS (Galactose oxidase/kelch repeat superfamily protein)
- AT5G63520 (F-box/LRR protein)
- SLY1 (F-box family protein)
- AT4G18380 (F-box family protein)
- AT4G10695 (CDC68-like protein)
- GRH1 (GRR1-like protein 1)
- AT1G55590 (RNI-like superfamily protein)
- AT1G30200 (F-box family protein)
- AT2G41170 (F-box family protein)
- AFB3 (auxin signaling F-box 3)
- PP2-A13 (phloem protein 2-A13)
- VFB1 (VIER F-box protein 1)
- AT1G23390 (Kelch repeat-containing F-box family protein)
- FBP7 (F-box protein 7)
- AT4G30640 (RNI-like superfamily protein)
- AT1G51550 (Kelch repeat-containing F-box family protein)
